Organism: Mycobacterium botniense. Proteins placed by automatic annotation (unreviewed entries).

Sub-pathway: iminoaspartate from L-aspartate (oxidase route)
Step 1 of 1: L-aspartate oxidase (EC 1.4.3.16). Genes: nadB (MBOT_30110, A0A7I9Y0Q2)
  L-aspartate + O2 = iminosuccinate + H2O2 [RHEA:25876]

Sub-pathway: nicotinate D-ribonucleotide from nicotinate
Step 1 of 1: nicotinate phosphoribosyltransferase (EC 6.3.4.21). Genes: pncB1 (MBOT_25090, A0A7I9XZE2)
  5-phospho-alpha-D-ribose 1-diphosphate + nicotinate + ATP + H2O = nicotinate beta-D-ribonucleotide + ADP + phosphate + diphosphate [RHEA:36163]

Sub-pathway: quinolinate from iminoaspartate
Step 1 of 1: quinolinate synthase (EC 2.5.1.72). Genes: nadA (MBOT_30100, A0A7I9Y0Q3)
  iminosuccinate + dihydroxyacetone phosphate = quinolinate + phosphate + 2 H2O + H(+) [RHEA:25888]

Sub-pathway: nicotinate D-ribonucleotide from quinolinate
Step 1 of 1: nicotinate-nucleotide diphosphorylase (carboxylating) (EC 2.4.2.19). Genes: nadC (MBOT_30120, A0A7I9Y0Z4)
  nicotinate beta-D-ribonucleotide + CO2 + diphosphate = quinolinate + 5-phospho-alpha-D-ribose 1-diphosphate + 2 H(+) [RHEA:12733]

Sub-pathway: deamido-NAD(+) from nicotinate D-ribonucleotide
Step 1 of 1: nicotinate-nucleotide adenylyltransferase (EC 2.7.7.18). Genes: nadD (MBOT_26970, A0A7I9XZT9)
  nicotinate beta-D-ribonucleotide + ATP + H(+) = deamido-NAD(+) + diphosphate [RHEA:22860]

Sub-pathway: NAD(+) from deamido-NAD(+) (L-Gln route)
Step 1 of 1: NAD(+) synthase (glutamine-hydrolyzing) (EC 6.3.5.1). Genes: nadE (MBOT_26860, A0A7I9XZS9)
  deamido-NAD(+) + L-glutamine + ATP + H2O = L-glutamate + AMP + diphosphate + NAD(+) + H(+) [RHEA:24384]

Pathway: NAD(+) biosynthesis (cofactor biosynthesis) in Mycobacterium botniense.
